Tetrahydrofolate interconversion in Candidatus Cryosericum septentrionale

Class: One-carbon metabolism. Proteins placed by automatic annotation (unreviewed entries).

Member: glycine hydroxymethyltransferase (EC 2.1.2.1). Genes: glyA (SMC1_04890, A0A398E285)
  (6R)-5,10-methylene-5,6,7,8-tetrahydrofolate + glycine + H2O = (6S)-5,6,7,8-tetrahydrofolate + L-serine [RHEA:15481]
Member: formate--tetrahydrofolate ligase (EC 6.3.4.3). Genes: fhs (SMC1_07480, A0A398DPU3)
  (6S)-5,6,7,8-tetrahydrofolate + formate + ATP = (6R)-10-formyltetrahydrofolate + ADP + phosphate [RHEA:20221]
Member: methenyltetrahydrofolate cyclohydrolase (EC 3.5.4.9); methylenetetrahydrofolate dehydrogenase (NADP(+)) (EC 1.5.1.5). Genes: folD (SMC1_04160, A0A398DN06)
  (6R)-5,10-methenyltetrahydrofolate + H2O = (6R)-10-formyltetrahydrofolate + H(+) [RHEA:23700]
  (6R)-5,10-methylene-5,6,7,8-tetrahydrofolate + NADP(+) = (6R)-5,10-methenyltetrahydrofolate + NADPH [RHEA:22812]
